23S rRNA modification in Psychrobacter arcticus 273-4

Genome GCF_000012305.1 (Gammaproteobacteria); 8 of 12 orthologous groups present.

- RlmE, 23S rRNA U2552 (ribose-2'-O)-methylase RlmE/FtsJ (COG0293; EC 2.1.1.166): PSYC_RS09005 (WP_011281000.1, 210 aa)
  uridine(2552) in 23S rRNA + S-adenosyl-L-methionine = 2'-O-methyluridine(2552) in 23S rRNA + S-adenosyl-L-homocysteine + H(+)
- RlmF, 23S rRNA A1618 N6-methylase RlmF (COG3129; EC 2.1.1.181): PSYC_RS00050 (WP_011279321.1, 345 aa)
  adenosine(1618) in 23S rRNA + S-adenosyl-L-methionine = N(6)-methyladenosine(1618) in 23S rRNA + S-adenosyl-L-homocysteine + H(+)
- RlmH, 23S rRNA pseudoU1915 N3-methylase RlmH (COG1576; EC 2.1.1.177): PSYC_RS02040 (WP_011279696.1, 162 aa)
  pseudouridine(1915) in 23S rRNA + S-adenosyl-L-methionine = N(3)-methylpseudouridine(1915) in 23S rRNA + S-adenosyl-L-homocysteine + H(+)
- RlmJ, 23S rRNA A2030 N6-methylase RlmJ (COG2961; EC 2.1.1.266): PSYC_RS02930 (WP_011279853.1, 291 aa)
  adenosine(2030) in 23S rRNA + S-adenosyl-L-methionine = N(6)-methyladenosine(2030) in 23S rRNA + S-adenosyl-L-homocysteine + H(+)
- RlmK, 23S rRNA G2069 N7-methylase RlmK or C1962 C5-methylase RlmI (COG1092; EC 2.1.1.264): PSYC_RS04000 (WP_011280046.1, 768 aa)
  guanosine(2069) in 23S rRNA + S-adenosyl-L-methionine = N(2)-methylguanosine(2069) in 23S rRNA + S-adenosyl-L-homocysteine + H(+)
- RlmL, 23S rRNA G2445 N2-methylase RlmL (COG0116; EC 2.1.1.173): PSYC_RS04000 (WP_011280046.1, 768 aa)
  guanosine(2445) in 23S rRNA + S-adenosyl-L-methionine = N(2)-methylguanosine(2445) in 23S rRNA + S-adenosyl-L-homocysteine + H(+)
- RlmN, 23S rRNA A2503 and tRNA A37 adenine C2-methylase RlmN (COG0820; EC 2.1.1.192): PSYC_RS03550 (WP_011279965.1, 409 aa)
  (1) adenosine(2503) in 23S rRNA + 2 reduced [2Fe-2S]-[ferredoxin] + 2 S-adenosyl-L-methionine = 2-methyladenosine(2503) in 23S rRNA + 5'-deoxyadenosine + L-methionine + 2 oxidized [2Fe-2S]-[ferredoxin] + S-adenosyl-L-homocysteine. (2) adenosine(37) in tRNA + 2 reduced [2Fe-2S]-[ferredoxin] + 2 S-adenosyl-L-methionine = 2-methyladenosine(37) in tRNA + 5'-deoxyadenosine + L-methionine + 2 oxidized [2Fe-2S]-[ferredoxin] + S-adenosyl-L-homocysteine
- RluA, 23S rRNA- or tRNA-specific pseudouridine synthase RluA (COG0564; EC 5.4.99.28;EC 5.4.99.29): PSYC_RS01335 (WP_011279565.1, 338 aa), PSYC_RS06525 (WP_011280529.1, 400 aa), PSYC_RS10300 (WP_011281243.1, 237 aa)
  uridine(32) in tRNA = pseudouridine(32) in tRNA; uridine(746) in 23S rRNA = pseudouridine(746) in 23S rRNA
Not found in this genome: RlmM (COG2933), RlhA (COG0826), MrnC (COG1939), YhaM (COG3481)
